Gut microbiome atlas model msp_1291: Chloroalkane and chloroalkene degradation
Organism: unclassified Clostridiales Family XIII. Incertae Sedis (metagenomic species pangenome msp_1291)
9 reactions.
The model file names no subsystems; reactions are grouped by the subsystem or pathway that their identifiers have in BiGG, VMH, KEGG or MetaCyc, so a group may be only a fragment of its pathway.

- H2O + Dutch liquid <=> H+ + Cl- + 2-Chloroethanol in the cytosol. 1,2-Dichloroethane halidohydrolase (EC 3.8.1.5), no gene assigned.
- H2O + trans-1,3-Dichloropropene <=> H+ + Cl- + trans-3-Chloro-2-propene-1-ol in the cytosol. trans-1,3-Dichloropropene chlorohydrolase (EC 3.8.1.5), no gene assigned.
- H2O + cis-1,3-Dichloropropene <=> H+ + Cl- + cis-3-Chloro-2-propene-1-ol in the cytosol. cis-1,3-Dichloropropene chlorohydrolase (EC 3.8.1.5), no gene assigned.
- NAD + cis-3-Chloro-2-propene-1-ol <=> NADH + H+ + cis-3-Chloroallyl aldehyde in the cytosol. cis-3-Chloro-2-propene-1-ol:NAD+ oxidoreductase (EC 1.1.1.1), no gene assigned.
- H2O + cis-3-Chloroallyl aldehyde => 3 H+ + cis-3-Chloroacrylic acid in the cytosol. rxn06890 (EC 1.2.1.3), no gene assigned.
- NAD + trans-3-Chloro-2-propene-1-ol <=> NADH + H+ + 3-Chloroallyl aldehyde in the cytosol. trans-3-Chloro-2-propene-1-ol:NAD+ oxidoreductase (EC 1.1.1.1), no gene assigned.
- H2O + 3-Chloroallyl aldehyde => 3 H+ + trans-3-Chloroacrylic acid in the cytosol. rxn03552 (EC 1.2.1.3), no gene assigned.
- H2O + NAD + 2-Chloroethanal => NADH + 2 H+ + Chloroacetic acid in the cytosol. Chloroacetaldehyde:NAD+ oxidoreductase (EC 1.2.1.3), no gene assigned.
- H2O + Ethylene oxide => 1,2-Ethanediol in the cytosol. ethylene oxide hydrolase (EC 3.3.2.10), no gene assigned.